Lipoprotein biosynthesis (diacylglyceryl transfer) in Acinetobacter bohemicus

Class: Protein modification. Proteins placed by automatic annotation (unreviewed entries).

Member: phosphatidylglycerol--prolipoprotein diacylglyceryl transferase (EC 2.5.1.145). Genes: lgt (SAMN05444586_100269, A0A1I6PEW7)
  L-cysteinyl-[prolipoprotein] + a 1,2-diacyl-sn-glycero-3-phospho-(1'-sn-glycerol) = an S-1,2-diacyl-sn-glyceryl-L-cysteinyl-[prolipoprotein] + sn-glycerol 1-phosphate + H(+) [RHEA:56712]
